FAD biosynthesis in Streptococcus infantis ATCC 700779

Class: Cofactor biosynthesis. Proteins placed by automatic annotation (unreviewed entries).

Sub-pathway: FAD from FMN
Step 1 of 1: FAD synthase (EC 2.7.7.2); riboflavin kinase (EC 2.7.1.26). Genes: ribF (HMPREF9423_0783, E8JZX0)
  FMN + ATP + H(+) = FAD + diphosphate [RHEA:17237]
  riboflavin + ATP = FMN + ADP + H(+) [RHEA:14357]
